Organism: Dichanthelium oligosanthes
Source: PlantRegMap
Method: promoter scan with the factor's binding motif, no further support

Genes with the motif in their promoter (178):
Do017645.1, Do030095.1, Do002485.1, Do018449.1, Do016745.1, Do010182.1, Do000092.1, Do022349.1, Do002350.1, Do000714.1, Do027349.1, Do001842.1, Do006152.1, Do015640.1, Do029641.1, Do010755.1, Do019730.1, Do012897.1, Do018942.1, Do028606.1, Do000154.1, Do028332.1, Do027415.1, Do006956.1, Do008327.1,
Do020487.1, Do002754.1, Do001189.1, Do010277.1, Do007553.1, Do004333.1, Do009588.1, Do022693.1, Do017347.1, Do000167.1, Do017767.1, Do019031.1, Do020613.1, Do010942.1, Do028472.1, Do016268.1, Do010895.1, Do013795.1, Do004695.1, Do018741.1, Do025577.1, Do009019.1, Do005734.1, Do026389.1, Do008913.1,
Do023256.1, Do015119.1, Do022587.1, Do001664.1, Do015438.1, Do001380.1, Do005784.1, Do021028.1, Do029836.1, Do014890.1, Do027887.1, Do001630.1, Do021065.1, Do010971.1, Do002129.1, Do013719.1, Do021022.1, Do009762.1, Do025307.1, Do004693.1, Do007771.1, Do000723.1, Do027700.1, Do022782.1, Do004751.1,
Do004736.1, Do018427.1, Do018699.1, Do017686.1, Do003537.1, Do002832.1, Do003726.1, Do019370.1, Do013603.1, Do016094.1, Do026388.1, Do016565.1, Do004704.1, Do019393.1, Do003091.1, Do022409.1, Do005505.1, Do030100.1, Do014917.1, Do016493.1, Do018843.1, Do007990.1, Do028302.1, Do008425.1, Do007999.1,
Do020525.1, Do027501.1, Do003939.1, Do001233.1, Do020775.1, Do018738.1, Do015609.1, Do024618.1, Do022392.1, Do001305.1, Do008278.1, Do005598.1, Do020349.1, Do014652.1, Do023604.1, Do021122.1, Do016984.1, Do015705.1, Do011330.1, Do005703.1, Do012090.1, Do013985.1, Do012228.1, Do006475.1, Do027032.1,
Do004327.1, Do021159.1, Do007791.1, Do023691.1, Do022372.1, Do028442.1, Do022412.1, Do017682.1, Do027877.1, Do012024.1, Do006254.1, Do004660.1, Do019411.1, Do009062.1, Do020361.1, Do002288.1, Do016089.1, Do016709.1, Do027755.1, Do004060.1, Do007057.1, Do011766.1, Do002795.1, Do015878.1, Do006779.1,
Do024413.1, Do023778.1, Do009899.1, Do017773.1, Do021657.1, Do001246.1, Do015854.1, Do002761.1, Do002376.1, Do014110.1, Do027305.1, Do029738.1, Do009942.1, Do027181.1, Do001760.1, Do020341.1, Do010043.1, Do006315.1, Do014217.1, Do020006.1, Do021438.1, Do024764.1, Do027888.1, Do006438.1, Do000447.1,
Do016428.1, Do018936.1, Do003859.1

Regulon: Do025322.1 targets
